TCA cycle III (animals) in Chrysoparadoxa australica
Subsystem of phaeogem Chrysoparadoxa australica, a genome-scale metabolic model of Chrysoparadoxa australica. It holds 8 reactions and 39 genes.

reaction | equation | compartment | EC | gene rule | PMID
FUMHYDR-RXN: (S)-Malate hydro-lyase | (S)-malate <=> fumarate + H2O | cytosol | - | (C_australica_Contig_22_15_1) or (C_australica_Contig_81_5_1) or (C_australica_Contig_788_6_1) or (C_australica_Contig_184_20_2) or (C_australica_Contig_6187_1_1 and C_australica_Contig_3556_1_1) | -
ISOCITRATE-DEHYDROGENASE-NAD+-RXN: Beta-ketoglutaric-isocitric carboxylase | D-threo-isocitrate + NAD+ => 2-oxoglutarate + CO2 + NADH | cytosol | - | (C_australica_Contig_111_3_1) or (C_australica_Contig_133_17_1) or (C_australica_Contig_20643_1_1) | -
2OXOGLUTARATEDEH-RXN: 2-oxoglutarate dehydrogenase complex | 2-oxoglutarate + CoA + NAD+ => succinyl-CoA + CO2 + NADH | cytosol | - | (C_australica_Contig_3959_1_1) or (C_australica_Contig_540_3_2) | -
SUCCCOASYN-RXN: Succinate:CoA ligase (ADP-forming) | succinate + CoA + ATP <=> succinyl-CoA + ADP + phosphate | cytosol | - | (C_australica_Contig_4179_1_1 and C_australica_Contig_3082_1_1) or (C_australica_Contig_493_2_1) or (C_australica_Contig_4179_1_1 and C_australica_Contig_161_20_1 and C_australica_Contig_3082_1_1) | -
SUCCINATE--COA-LIGASE-GDP-FORMING-RXN: Succinate:CoA ligase (GDP-forming) | succinate + GTP + CoA <=> succinyl-CoA + GDP + phosphate | cytosol | - | (C_australica_Contig_4179_1_1 and C_australica_Contig_161_20_1 and C_australica_Contig_3082_1_1) or (C_australica_Contig_493_2_1) or (C_australica_Contig_4179_1_1 and C_australica_Contig_3082_1_1) | -
MALATE-DEH-RXN: (S)-malate:NAD+ oxidoreductase | (S)-malate + NAD+ <=> oxaloacetate + NADH + H+ | cytosol | - | (C_australica_Contig_791_8_1) or (C_australica_Contig_22_35_1) or (C_australica_Contig_153_13_1) or (C_australica_Contig_329_2_1) or (C_australica_Contig_4247_2_1) | -
CITSYN-RXN: Citrate oxaloacetate-lyase ((pro-3S)-CH2COO- -> acetyl-CoA) | acetyl-CoA + H2O + oxaloacetate => citrate + CoA + H+ | cytosol | - | (C_australica_Contig_1769_1_1 and C_australica_Contig_3970_1_1) or (C_australica_Contig_54_25_1) or (C_australica_Contig_3970_1_1) or (C_australica_Contig_10133_3_1 and C_australica_Contig_20566_1_1) or (C_australica_Contig_10133_3_1 and C_australica_Contig_20566_1_1 and C_australica_Contig_3970_1_1 and C_australica_Contig_1769_1_1 and C_australica_Contig_16221_1_1) | -
SUCCINATE-DEHYDROGENASE-UBIQUINONE-RXN: succinate dehydrogenase (irreversible) | a ubiquinone + succinate => a ubiquinol + fumarate | cytosol | - | (C_australica_Contig_647_3_1) or (C_australica_Contig_10202_1_1 and C_australica_Contig_717_4_1) or (C_australica_Contig_965_9_1) or (C_australica_Contig_14_11_4) or (C_australica_Contig_647_3_1 and C_australica_Contig_3149_1_1) or (C_australica_Contig_717_4_1) or (C_australica_Contig_2466_2_1 and C_australica_Contig_21579_1_1 and C_australica_Contig_14_11_4) or (C_australica_Contig_10734_1_1 and C_australica_Contig_965_9_1 and C_australica_Contig_5873_1_1 and C_australica_Contig_17857_1_1) or (C_australica_Contig_3149_1_1) or (C_australica_Contig_21579_1_1) or (C_australica_Contig_10734_1_1 and C_australica_Contig_5873_1_1 and C_australica_Contig_17857_1_1) or (C_australica_Contig_7404_2_1) or (C_australica_Contig_2524_4_1) | -

Genes: C_australica_Contig_3959_1_1, C_australica_Contig_540_3_2, C_australica_Contig_1769_1_1, C_australica_Contig_3970_1_1, C_australica_Contig_54_25_1, C_australica_Contig_10133_3_1, C_australica_Contig_20566_1_1, C_australica_Contig_16221_1_1, C_australica_Contig_22_15_1, C_australica_Contig_81_5_1, C_australica_Contig_788_6_1, C_australica_Contig_184_20_2, C_australica_Contig_6187_1_1, C_australica_Contig_3556_1_1, C_australica_Contig_111_3_1, C_australica_Contig_133_17_1, C_australica_Contig_20643_1_1, C_australica_Contig_791_8_1, C_australica_Contig_22_35_1, C_australica_Contig_153_13_1, C_australica_Contig_329_2_1, C_australica_Contig_4247_2_1, C_australica_Contig_4179_1_1, C_australica_Contig_3082_1_1, C_australica_Contig_493_2_1, C_australica_Contig_161_20_1, C_australica_Contig_647_3_1, C_australica_Contig_10202_1_1, C_australica_Contig_717_4_1, C_australica_Contig_965_9_1, C_australica_Contig_14_11_4, C_australica_Contig_3149_1_1, C_australica_Contig_2466_2_1, C_australica_Contig_21579_1_1, C_australica_Contig_10734_1_1, C_australica_Contig_5873_1_1, C_australica_Contig_17857_1_1, C_australica_Contig_7404_2_1, C_australica_Contig_2524_4_1